(S)-allantoin degradation in Paenibacillus wynnii

Class: Nitrogen metabolism. Proteins placed by automatic annotation (unreviewed entries).

Sub-pathway: allantoate from (S)-allantoin
Step 1 of 1: allantoinase (EC 3.5.2.5). Genes: allB (PWYN_05695, A0A098MBH5)
  (S)-allantoin + H2O = allantoate + H(+) [RHEA:17029]
